A KEGG organism pathway
Organism: Janibacter cremeus (Prokaryotes > Bacteria > Actinomycetota > Janibacter)
Genes are placed on KEGG's reference pathway by orthology. The organism may not use every step.
Only part of this genome's gene assignments is listed here.

Reactions:
  Penicillin => 6-Aminopenicillanate. Penicillin + H2O <=> Carboxylate + 6-Aminopenicillanate (R02170, EC 3.5.1.11). Catalysed by penicillin G amidase: O9K63_14635.

Name of this pathway: Penicillin and cephalosporin biosynthesis - Janibacter cremeus
KEGG pathway jcr00311
Class: Metabolism > Biosynthesis of other secondary metabolites

Penicillins (Penams) and cephalosporins (cephems) are beta-lactam antibiotics containing 6-aminopenicillanate (6-APA) and 7-aminocephalosporanate (7-ACA) nuclei, respectively. 6-APA and 7-ACA are key intermediates for a variety of semisynthetic penicillin and cephalosporin derivatives. Penicillins are produced only by fungi, while cephalosporins (including cephamycins) are produced by fungi and bacteria. Both antibiotics are synthesized from L-2-aminoadipate, L-cysteine and L-valine through a common pathway. It starts with the condensation of these three amino acids by the non-ribosomal peptide synthetase to form the tripeptide delta-(L-2-aminoadipyl)-L-cysteinyl-D-valine (ACV). The linear ACV tripeptide is then converted to bicyclic isopenicillin N by isopenicillin N synthase, in which the beta-lactam ring is formed. Isopenicillin N is the branch point of penicillin and cephalosporin pathways.
